Organism: Pandoraea oxalativorans. Proteins placed by automatic annotation (unreviewed entries).

Other members. Genes: lspA (MB84_24040, A0A0E3U939)

Pathway: lipoprotein biosynthesis (signal peptide cleavage) (protein modification) in Pandoraea oxalativorans.
